TRNA-queuosine biosynthesis in Methylobacter tundripaludum SV96

Class: tRNA modification. Proteins placed by automatic annotation (unreviewed entries).

Member: preQ1 synthase (EC 1.7.1.13). Genes: queF (Mettu_0836, G3IQF5)
  7-aminomethyl-7-carbaguanine + 2 NADP(+) = 7-cyano-7-carbaguanine + 2 NADPH + 3 H(+) [RHEA:13409]
Member: tRNA-guanosine(34) preQ1 transglycosylase (EC 2.4.2.29). Genes: tgt (Mettu_2692, G3IS59)
  7-aminomethyl-7-carbaguanine + guanosine(34) in tRNA = 7-aminomethyl-7-carbaguanosine(34) in tRNA + guanine [RHEA:24104]
Member: S-adenosylmethionine:tRNA ribosyltransferase-isomerase (EC 2.4.99.17). Genes: queA (Mettu_4058, G3J134)
  7-aminomethyl-7-carbaguanosine(34) in tRNA + S-adenosyl-L-methionine = epoxyqueuosine(34) in tRNA + adenine + L-methionine + 2 H(+) [RHEA:32155]
Member: epoxyqueuosine reductase (EC 1.17.99.6). Genes: queG (Mettu_4345, G3IYG1)
  epoxyqueuosine(34) in tRNA + AH2 = queuosine(34) in tRNA + A + H2O [RHEA:32159]
